# Flavisolibacter ginsenosidimutans Gsoil 636

Carbohydrate-active enzymes of this genome, by CAZy family (locus or protein name [GenBank protein]).
Taxonomy ID: 661481
Lineage: cellular organisms; Bacteria; Pseudomonadati; FCB group; Bacteroidota/Chlorobiota group; Bacteroidota; Chitinophagia; Chitinophagales; Chitinophagaceae; Flavisolibacter
Glycoside Hydrolases (GH) in 162 proteins; GlycosylTransferases (GT) in 90 proteins; Polysaccharide Lyases (PL) in 18 proteins; Carbohydrate Esterases (CE) in 22 proteins; Carbohydrate-Binding Modules (CBM) in 16 proteins

GH1
  FSB75_06845 [QEC55626.1]
  FSB75_04610 [QEC55215.1]
  FSB75_18480 [QEC57805.1]
GH2
  FSB75_00515 [QEC54441.1]
  FSB75_09635 [QEC56142.1]
  FSB75_06235 [QEC55516.1]
  FSB75_07200 [QEC55686.1]
  FSB75_09840 [QEC56177.1]
  FSB75_07070 [QEC55665.1]
  FSB75_00560 [QEC54448.1]
  FSB75_04760 (fragment) [QEC55244.1]
  FSB75_05665 [QEC55412.1]
  FSB75_00445 [QEC58409.1]
  FSB75_19285 [QEC57959.1]
  FSB75_00375 [QEC58405.1]
  FSB75_07140 [QEC58473.1]
  FSB75_04810 [QEC55253.1]
  FSB75_18115 [QEC57735.1]
GH2+CBM57+CBM97
  FSB75_07220 [QEC55690.1]
GH2+GH53
  FSB75_17425 [QEC57610.1]
GH3
  FSB75_09655 [QEC56146.1]
  FSB75_10665 [QEC56332.1]
  FSB75_20180 (BglX) [QEC58127.1]
  FSB75_16715 [QEC57471.1]
  FSB75_10745 [QEC56347.1]
GH5
  FSB75_08015 [QEC55841.1]
GH9
  FSB75_08230 [QEC55882.1]
GH10
  FSB75_10560 [QEC56315.1]
GH13
  FSB75_15260 [QEC57196.1]
  FSB75_10860 [QEC56368.1]
  FSB75_02085 [QEC54738.1]
  FSB75_03600 [QEC55025.1]
  FSB75_08575 (TreS) [QEC55947.1]
GH13+GH77
  FSB75_08510 (TreY) [QEC55935.1]
GH15
  FSB75_00580 [QEC54451.1]
GH16
  FSB75_00565 [QEC58412.1]
  FSB75_12930 [QEC56765.1]
GH18+CE4+GT2
  FSB75_11010 [QEC56397.1]
GH19
  FSB75_11500 [QEC56493.1]
GH20
  FSB75_03255 [QEC54958.1]
  FSB75_10530 (fragment) [QEC56309.1]
  FSB75_00750 [QEC54485.1]
  FSB75_12820 [QEC56743.1]
  FSB75_00505 [QEC54439.1]
GH23
  FSB75_13150 [QEC56804.1]
  FSB75_12835 [QEC56746.1]
  FSB75_19995 [QEC58090.1]
GH25
  FSB75_15520 [QEC57247.1]
GH27
  FSB75_00495 [QEC54437.1]
  FSB75_06410 [QEC58459.1]
  FSB75_09610 [QEC56138.1]
GH28
  FSB75_00365 [QEC54416.1]
  FSB75_09575 [QEC56131.1]
  FSB75_06445 [QEC55552.1]
  FSB75_17510 [QEC57624.1]
  FSB75_19670 [QEC58029.1]
  FSB75_04765 [QEC55245.1]
  FSB75_07230 [QEC55692.1]
  FSB75_10870 [QEC56370.1]
  FSB75_10575 [QEC58506.1]
  FSB75_12895 [QEC56758.1]
GH29
  FSB75_00485 [QEC54435.1]
  FSB75_06275 [QEC55523.1]
  FSB75_09615 [QEC56139.1]
  FSB75_00490 [QEC54436.1]
GH30
  FSB75_20215 [QEC58132.1]
  FSB75_20210 [QEC58131.1]
  FSB75_00575 [QEC54450.1]
GH31
  FSB75_01325 [QEC54593.1]
  FSB75_10465 [QEC56297.1]
GH32
  FSB75_00410 [QEC54422.1]
GH33
  FSB75_00735 [QEC54482.1]
  FSB75_07125 [QEC58472.1]
  FSB75_00235 [QEC54394.1]
GH35
  FSB75_09855 [QEC56180.1]
GH36
  FSB75_00145 [QEC54377.1]
  FSB75_00250 [QEC54397.1]
  FSB75_10460 [QEC56296.1]
GH37
  FSB75_06090 (TreA) [QEC55489.1]
GH43
  FSB75_09415 [QEC56101.1]
  FSB75_06265 [QEC55521.1]
  FSB75_12845 [QEC56748.1]
  FSB75_04735 [QEC55239.1]
  FSB75_20945 [QEC58268.1]
  FSB75_10365 [QEC56278.1]
  FSB75_09410 [QEC56100.1]
  FSB75_20950 [QEC58269.1]
  FSB75_04795 [QEC58439.1]
  FSB75_07160 [QEC55679.1]
  FSB75_20190 [QEC58589.1]
GH43+CBM61
  FSB75_11095 [QEC56414.1]
GH43+CBM91
  FSB75_19645 [QEC58024.1]
  FSB75_10405 [QEC56286.1]
  FSB75_10410 [QEC56287.1]
GH43+GH43
  FSB75_00570 [QEC54449.1]
GH51
  FSB75_20930 [QEC58265.1]
  FSB75_04820 [QEC55255.1]
GH53
  FSB75_17430 [QEC57611.1]
GH65
  FSB75_06125 [QEC55496.1]
GH67
  FSB75_10700 [QEC56339.1]
GH73
  FSB75_11265 [QEC56448.1]
GH73+CBM50+CBM50
  FSB75_11615 [QEC56514.1]
GH78
  FSB75_07095 [QEC58471.1]
  FSB75_07135 [QEC55676.1]
  FSB75_07210 [QEC55688.1]
  FSB75_15705 [QEC57280.1]
GH88
  FSB75_10440 [QEC56292.1]
  FSB75_09850 [QEC56179.1]
GH88+GH29
  FSB75_09625 [QEC58496.1]
GH89
  FSB75_06950 [QEC55643.1]
  FSB75_10420 [QEC56289.1]
  FSB75_10425 [QEC58504.1]
GH92
  FSB75_10415 [QEC56288.1]
  FSB75_00480 [QEC54434.1]
  FSB75_06450 [QEC55553.1]
GH95
  FSB75_00500 [QEC54438.1]
  FSB75_07225 [QEC55691.1]
  FSB75_00355 [QEC54415.1]
GH97
  FSB75_10495 [QEC56303.1]
GH104
  FSB75_12000 [QEC58518.1]
GH105
  FSB75_09585 [QEC56133.1]
  FSB75_19675 [QEC58030.1]
  FSB75_20925 [QEC58264.1]
  FSB75_04725 [QEC55237.1]
GH106
  FSB75_04825 [QEC55256.1]
  FSB75_19030 [QEC57909.1]
  FSB75_07015 [QEC55654.1]
GH109
  FSB75_00435 [QEC54426.1]
GH115
  FSB75_10360 [QEC56277.1]
  FSB75_10710 [QEC56341.1]
GH127
  FSB75_04815 [QEC55254.1]
  FSB75_07000 [QEC55651.1]
GH128+CBM35+CBM35
  FSB75_06260 [QEC55520.1]
GH130
  FSB75_19370 [QEC57975.1]
  FSB75_06065 [QEC55484.1]
GH136
  FSB75_14210 [QEC57005.1]
GH137
  FSB75_07205 [QEC55687.1]
GH138
  FSB75_07240 [QEC55694.1]
GH139
  FSB75_06995 [QEC55650.1]
GH140
  FSB75_07165 [QEC55680.1]
GH141
  FSB75_07110 [QEC55672.1]
GH142
  FSB75_07235 [QEC55693.1]
GH143
  FSB75_07150 [QEC55677.1]
GH144
  FSB75_20205 [QEC58590.1]
  FSB75_20200 [QEC58130.1]
GH154
  FSB75_09845 [QEC56178.1]
GH163
  FSB75_10600 [QEC56322.1]
GH163+CBMnc
  FSB75_10595 [QEC56321.1]
GH165
  FSB75_00170 [QEC54382.1]
GH171
  FSB75_08750 [QEC55979.1]
GH176
  FSB75_00655 [QEC54466.1]
GHnc
  FSB75_00245 [QEC54396.1]
  FSB75_00230 [QEC54393.1]
  FSB75_13795 [QEC56925.1]
GT1
  FSB75_18475 [QEC57804.1]
  FSB75_15900 [QEC57319.1]
GT2
  FSB75_16085 [QEC57355.1]
  FSB75_20055 [QEC58102.1]
  FSB75_02870 [QEC54886.1]
  FSB75_12440 [QEC56669.1]
  FSB75_02775 [QEC54867.1]
  FSB75_02780 [QEC54868.1]
  FSB75_15760 [QEC57291.1]
  FSB75_02800 (fragment) [QEC54872.1]
  FSB75_17310 [QEC57587.1]
  FSB75_06595 [QEC55580.1]
  FSB75_18570 (fragment) [QEC57821.1]
  FSB75_15965 [QEC57331.1]
  FSB75_02815 [QEC54875.1]
  FSB75_02730 [QEC54859.1]
  FSB75_15920 [QEC57323.1]
  FSB75_15980 [QEC57334.1]
  FSB75_05350 [QEC55353.1]
  FSB75_02720 [QEC54857.1]
  FSB75_02945 [QEC54901.1]
  FSB75_15950 [QEC57328.1]
  FSB75_01205 [QEC54572.1]
  FSB75_02660 [QEC54845.1]
  FSB75_02210 [QEC54760.1]
  FSB75_03880 [QEC55077.1]
  FSB75_17870 [QEC57691.1]
  FSB75_02715 [QEC54856.1]
  FSB75_02805 [QEC54873.1]
  FSB75_12410 [QEC56663.1]
  FSB75_11415 [QEC56476.1]
  FSB75_11405 [QEC56474.1]
  FSB75_12365 [QEC56654.1]
  FSB75_15810 [QEC57301.1]
GT4
  FSB75_02825 [QEC54877.1]
  FSB75_13965 [QEC56957.1]
  FSB75_03885 [QEC55078.1]
  FSB75_02810 [QEC54874.1]
  FSB75_02900 [QEC54892.1]
  FSB75_19365 [QEC57974.1]
  FSB75_12360 [QEC56653.1]
  FSB75_20060 [QEC58103.1]
  FSB75_03890 [QEC55079.1]
  FSB75_01710 [QEC54667.1]
  FSB75_02705 [QEC54854.1]
  FSB75_11395 [QEC56472.1]
  FSB75_04605 (fragment) [QEC55214.1]
  FSB75_11380 [QEC56469.1]
  FSB75_02920 [QEC54896.1]
  FSB75_12370 [QEC56655.1]
  FSB75_12435 [QEC56668.1]
  FSB75_02655 [QEC54844.1]
  FSB75_03875 [QEC55076.1]
  FSB75_08140 (BshA) [QEC55865.1]
  FSB75_02725 [QEC54858.1]
  FSB75_12425 [QEC56666.1]
  FSB75_02930 [QEC54898.1]
  FSB75_19360 [QEC57973.1]
  FSB75_15925 [QEC57324.1]
  FSB75_00650 [QEC54465.1]
GT5
  FSB75_03615 [QEC55028.1]
  FSB75_03315 (fragment) [QEC54970.1]
GT8
  FSB75_02860 [QEC54884.1]
GT9
  FSB75_10155 [QEC56237.1]
GT11
  FSB75_02195 [QEC54757.1]
GT14
  FSB75_02710 (fragment) [QEC54855.1]
GT19
  FSB75_11320 [QEC56457.1]
GT20
  FSB75_03915 [QEC55084.1]
GT28
  FSB75_09045 (MurG) [QEC56032.1]
GT30
  FSB75_06810 [QEC55619.1]
GT35
  FSB75_10895 (GlgP) [QEC56375.1]
GT51
  FSB75_19810 (PbpC) [QEC58057.1]
  FSB75_15825 (MtgA) [QEC57304.1]
  FSB75_21350 [QEC58341.1]
GT119
  FSB75_17190 [QEC57564.1]
  FSB75_09050 [QEC56033.1]
GT121
  FSB75_12420 [QEC56665.1]
  FSB75_17325 [QEC57590.1]
GTnc
  FSB75_17665 [QEC57652.1]
  FSB75_02910 [QEC54894.1]
  FSB75_15945 (fragment) [QEC58553.1]
  FSB75_03065 (fragment) [QEC54922.1]
  FSB75_11390 [QEC56471.1]
  FSB75_15935 [QEC57326.1]
  FSB75_08835 [QEC55993.1]
  FSB75_15535 [QEC57250.1]
  FSB75_08200 [QEC55876.1]
  FSB75_06705 (fragment) [QEC58463.1]
  FSB75_02905 [QEC54893.1]
PL1
  FSB75_07175 [QEC55681.1]
  FSB75_07180 [QEC55682.1]
  FSB75_19615 [QEC58018.1]
PL4
  FSB75_07875 [QEC55814.1]
PL6
  FSB75_09620 (fragment) [QEC56140.1]
  FSB75_07810 [QEC55801.1]
PL8
  FSB75_19270 [QEC57956.1]
  FSB75_10435 [QEC56291.1]
PL9
  FSB75_11150 [QEC56425.1]
PL10
  FSB75_02405 (PelA) [QEC54798.1]
PL11
  FSB75_04755 [QEC55243.1]
PL17
  FSB75_07860 [QEC55811.1]
PL22
  FSB75_04830 [QEC55257.1]
PL31
  FSB75_07850 [QEC55809.1]
PL35
  FSB75_19265 [QEC57955.1]
PL38
  FSB75_07820 [QEC55803.1]
  FSB75_09630 [QEC56141.1]
PL42
  neuraminidase [QEC58411.1]
CE2
  FSB75_00255 [QEC54398.1]
CE4
  FSB75_13345 [QEC56839.1]
CE7
  FSB75_00225 [QEC54392.1]
  FSB75_10490 [QEC56302.1]
CE8
  FSB75_00370 [QEC54417.1]
  FSB75_19635 [QEC58022.1]
  FSB75_19640 [QEC58023.1]
CE9
  FSB75_08235 (NagA) [QEC55883.1]
CE11
  FSB75_14845 [QEC57126.1]
CE12
  FSB75_04745 [QEC55241.1]
  FSB75_04750 [QEC55242.1]
  FSB75_19625 [QEC58020.1]
  FSB75_20935 [QEC58266.1]
  FSB75_19620 [QEC58019.1]
CE14
  FSB75_01475 (Bshb1) [QEC54623.1]
CE15
  FSB75_12900 [QEC56759.1]
CE19
  FSB75_07120 [QEC55674.1]
CE20
  FSB75_07145 [QEC58474.1]
  FSB75_04770 [QEC55246.1]
  FSB75_10730 [QEC56345.1]
  FSB75_10540 [QEC56311.1]
CBM35
  FSB75_09375 [QEC58493.1]
CBM48+GH13
  FSB75_03585 (GlgB) [QEC55022.1]
  FSB75_08500 (GlgX) [QEC55933.1]
  FSB75_08505 (TreZ) (fragment) [QEC55934.1]
CBM98+CBM48+GH13
  FSB75_17460 [QEC57617.1]
CBMnc+CBMnc+GH77
  FSB75_03035 [QEC54917.1]